Organism: Colius striatus. Proteins placed by automatic annotation (unreviewed entries).

Other members. Genes: N325_10299 (A0A091JU56), N325_04230 (A0A091JXQ2), N325_06531 (A0A091JXY4), N325_12278 (A0A091K1Z3), N325_09517 (A0A091K4S5), N325_10729 (A0A091K914), N325_02927 (A0A091K9K2), N325_09118 (A0A091KA18)

Pathway: glycosylphosphatidylinositol-anchor biosynthesis (glycolipid biosynthesis) in Colius striatus.
